Organism: Metarhizium hybridum. Proteins placed by automatic annotation (unreviewed entries).

Other members. Genes: MAN_03727 (A0A0B4FT35)

Pathway: biotin biosynthesis (cofactor biosynthesis) in Metarhizium hybridum.
